Organism: Pisum sativum
Source: MapMan bin assignment (PLAZA 5.0)

Genes assigned to this bin (1):
- Psat2g146720

MapMan bin: Vesicle trafficking > Golgi-ER retrograde trafficking > vesicle tethering > COG tethering complex > component COG6
Identifier: 22.2.3.1.6
Parent bin: Vesicle trafficking > Golgi-ER retrograde trafficking > vesicle tethering > COG tethering complex
